Organism: Candidatus Tremblaya princeps PCIT, genome GCA_000219195.1 (Betaproteobacteria); 2 of 16 orthologous groups of one pathway present.

- RsmG, 16S rRNA G527 N7-methylase RsmG (COG0357; EC 2.1.1.170): TPPCIT_022 (AEI75097.1, 234 aa)
  guanosine(527) in 16S rRNA + S-adenosyl-L-methionine = N(7)-methylguanosine(527) in 16S rRNA + S-adenosyl-L-homocysteine
- RlmE, 16S rRNA U1369 methylase RlmE/FtsJ (COG0293): TPPCIT_058 (AEI75122.1, 202 aa)
Not found in this genome: RsmA (COG0030), RsmB (COG0144), RsmC (COG2813), RsmD (COG0742), RsmE (COG1385), RmsH (COG0275), RsmI (COG0313), RimM (COG0806), RsuA (COG1187), IMP4 (COG2136), Nop10 (COG2260), YbeY (COG0319), Tsr3 (COG2042), GAR1 (COG3277)

Pathway or system: 16S rRNA modification.
